A KEGG organism pathway
Organism: Glycomyces sp. TRM65418 (Prokaryotes > Bacteria > Actinomycetota > Glycomyces)
Derived from the reference map by orthology, which does not show that the pathway is active here.

Interactions and regulation (reference wiring, genes placed by orthology)
  Vancomycin is linked to K3N28_22505 [vanSAc] (relation type not given).
  K3N28_22505 [vanSAc] activates K3N28_22500 [vanRAc] by phosphorylation.
  K3N28_22500 [vanRAc] induces expression of vanX, K3N28_22520 [vanH], vanA and K3N28_22495 [vanY].

Genes
  K3N28_22505: HAMP domain-containing histidine kinase [K18351; EC 2.7.13.3]
  K3N28_22500: response regulator transcription factor [K18352]
  vanX (K3N28_22510): D-Ala-D-Ala dipeptidase VanX [K08641; EC 3.4.13.22]
  K3N28_13665: D-alanine--D-alanine ligase [K01921; EC 6.3.2.4]
  K3N28_20945: D-alanine--D-alanine ligase [K01921; EC 6.3.2.4]
  alr (K3N28_13890): alanine racemase [K01775; EC 5.1.1.1]
  K3N28_22520: lactate dehydrogenase [K18347; EC 1.1.1.-]
  vanA (K3N28_22515): D-alanine--(R)-lactate ligase [K15739; EC 6.1.2.1]
  K3N28_03195: UDP-N-acetylmuramoyl-tripeptide--D-alanyl-D-alanine ligase [K01929; EC 6.3.2.10]
  K3N28_22525: UDP-N-acetylmuramoyl-tripeptide--D-alanyl-D-alanine ligase [K01929; EC 6.3.2.10]
  mraY (K3N28_03190): phospho-N-acetylmuramoyl-pentapeptide-transferase [K01000; EC 2.7.8.13]
  K3N28_03175: UDP-N-acetylglucosamine--N-acetylmuramyl-(pentapeptide) pyrophosphoryl-undecaprenol N-acetylglucosamine transferase [K02563; EC 2.4.1.227]
  K3N28_22495: M15 family metallopeptidase [K07260; EC 3.4.17.14]
  K3N28_15975: endonuclease/exonuclease/phosphatase family protein [K18353]

The pathway described above: Vancomycin resistance - Glycomyces sp. TRM65418
KEGG pathway gly01502
Class: Human Diseases > Drug resistance: antimicrobial
